Organism: Pseudo-nitzschia multistriata. Proteins placed by automatic annotation (unreviewed entries).

Sub-pathway: chorismate from D-erythrose 4-phosphate and phosphoenolpyruvate
Step 1 of 7: 3-deoxy-7-phosphoheptulonate synthase (EC 2.5.1.54). Genes: PSNMU_V1.4_AUG-EV-PASAV3_0004200 (A0A448YVD6)
  D-erythrose 4-phosphate + phosphoenolpyruvate + H2O = 7-phospho-2-dehydro-3-deoxy-D-arabino-heptonate + phosphate [RHEA:14717]
Step 5 of 7: shikimate kinase (EC 2.7.1.71). Genes: PSNMU_V1.4_AUG-EV-PASAV3_0115830 (A0A448ZQW6)
  shikimate + ATP = 3-phosphoshikimate + ADP + H(+) [RHEA:13121]
Step 6 of 7: 3-phosphoshikimate 1-carboxyvinyltransferase (EC 2.5.1.19). Genes: PSNMU_V1.4_AUG-EV-PASAV3_0086810 (A0A448ZIE8)
  3-phosphoshikimate + phosphoenolpyruvate = 5-O-(1-carboxyvinyl)-3-phosphoshikimate + phosphate [RHEA:21256]
Step 7 of 7: chorismate synthase (EC 4.2.3.5). Genes: PSNMU_V1.4_AUG-EV-PASAV3_0064950 (A0A448ZC27)
  5-O-(1-carboxyvinyl)-3-phosphoshikimate = chorismate + phosphate [RHEA:21020]

Pathway: chorismate biosynthesis (metabolic intermediate biosynthesis) in Pseudo-nitzschia multistriata.
